(R)-pantothenate biosynthesis in Paenibacillus selenitireducens

Class: Cofactor biosynthesis. Proteins placed by automatic annotation (unreviewed entries).

Sub-pathway: (R)-pantoate from 3-methyl-2-oxobutanoate
Step 1 of 2: 3-methyl-2-oxobutanoate hydroxymethyltransferase (EC 2.1.2.11). Genes: panB (BVG16_03975, A0A1T2XNW9)
  (6R)-5,10-methylene-5,6,7,8-tetrahydrofolate + 3-methyl-2-oxobutanoate + H2O = 2-dehydropantoate + (6S)-5,6,7,8-tetrahydrofolate [RHEA:11824]
Step 2 of 2: 2-dehydropantoate 2-reductase (EC 1.1.1.169). Genes: BVG16_11255 (A0A1T2XEX5)
  (R)-pantoate + NADP(+) = 2-dehydropantoate + NADPH + H(+) [RHEA:16233]

Sub-pathway: beta-alanine from L-aspartate
Step 1 of 1: aspartate 1-decarboxylase (EC 4.1.1.11). Genes: panD (BVG16_03985, A0A1T2XNN6)
  L-aspartate + H(+) = beta-alanine + CO2 [RHEA:19497]

Sub-pathway: (R)-pantothenate from (R)-pantoate and beta-alanine
Step 1 of 1: pantoate--beta-alanine ligase (AMP-forming) (EC 6.3.2.1). Genes: panC (BVG16_03980, A0A1T2XP24)
  (R)-pantoate + beta-alanine + ATP = (R)-pantothenate + AMP + diphosphate + H(+) [RHEA:10912]
